Lysine metabolism in Renibacterium salmoninarum ATCC 33209
Subsystem of EMBL GEMs Renibacterium salmoninarum ATCC 33209, a genome-scale metabolic model of Renibacterium salmoninarum ATCC 33209. It holds 6 reactions and 3 genes.
The model file names no subsystems; reactions are grouped by the subsystem or pathway that their identifiers have in BiGG, VMH, KEGG or MetaCyc, so a group may be only a fragment of its pathway.

1. Lysine oxygenase (LYSMO), EC 1.13.12.2
   L-Lysine + O2 => CO2 + H+ + H2O + 5-Aminopentanamide  (cytosol)

2. APENTAMAH, EC 3.5.1.30
   H2O + 5-Aminopentanamide => 5-Aminopentanoate + Ammonia  (cytosol)

3. 5-aminopentanoate:2-oxoglutarate aminotransferase (APTNAT), EC 2.6.1.48
   2-Oxoglutarate + 5-Aminopentanoate <=> L-Glutamate + 5-Oxopentanoate  (cytosol)

4. Glutarate-semialdehyde:NAD+ oxidoreductase (OXPTNDH), EC 1.2.1.20
   H2O + NAD+ + 5-Oxopentanoate => 2 H+ + NADH + Glutarate  (cytosol)
   Genes: WP_041684814.1 or WP_041685304.1

5. Glutaryl-CoA synthetase (GLCOAS), EC 6.2.1.6
   ATP + CoA + Glutarate => ADP + Phosphate + Glutaryl-CoA  (cytosol)

6. Glutaryl-CoA dehydrogenase (citosol) (GLUTCOADHc), EC 1.3.99.7
   FAD + H+ + Glutaryl-CoA => Crotonoyl-CoA + CO2 + FADH2  (cytosol)
   Genes: WP_012244340.1